Organism: Marinobacter maroccanus. Proteins placed by automatic annotation (unreviewed entries).

Sub-pathway: carbamoyl phosphate from L-arginine
Step 1 of 2: arginine deiminase (EC 3.5.3.6). Genes: arcA (KEHDKFFH_13095, A0A2S5Z948)
  L-arginine + H2O = L-citrulline + NH4(+) [RHEA:19597]

Pathway: L-arginine degradation via ADI pathway (amino-acid degradation) in Marinobacter maroccanus.
